Nucleotide metabolism > pyrimidines > phosphotransfers > uridylate kinase
Saccharum spontaneum, MapMan bin assignment (PLAZA 5.0)

Identifier: 6.2.3.1
Parent bin: Nucleotide metabolism > pyrimidines > phosphotransfers

Genes assigned to this bin (11):
- Sspon.04G0002160-3C
- Sspon.04G0002160-1A
- Sspon.06G0000670-2B
- Sspon.07G0026250-1B
- Sspon.05G0027890-2D
- Sspon.07G0026250-3D
- Sspon.05G0027890-1B
- Sspon.06G0000670-1A
- Sspon.04G0002160-1T
- Sspon.08G0024280-1B
- Sspon.07G0026250-2C
